Methane metabolism - Mycobacterium spongiae
KEGG pathway mspg00680
Organism: Mycobacterium spongiae (Prokaryotes > Bacteria > Actinomycetota > Mycobacterium)
Genes are placed on KEGG's reference pathway by orthology. The organism may not use every step.
Class: Metabolism > Energy metabolism

Serine biosynthesis, glycerate-3P => serine (module M00020, complete in this genome)
1. 3-Phospho-D-glycerate => 3-Phosphonooxypyruvate. 3-Phospho-D-glycerate + NAD+ <=> 3-Phosphonooxypyruvate + NADH + H+ (R01513, EC 1.1.1.95). Catalysed by D-3-phosphoglycerate dehydrogenase / 2-oxoglutarate reductase: F6B93_04495, F6B93_06930, F6B93_19330.
2. 3-Phosphonooxypyruvate => O-Phospho-L-serine. O-Phospho-L-serine + 2-Oxoglutarate <=> 3-Phosphonooxypyruvate + L-Glutamate (R04173, EC 2.6.1.52). Catalysed by phosphoserine aminotransferase: F6B93_18780.
3. O-Phospho-L-serine => L-Serine. O-Phospho-L-serine + H2O <=> L-Serine + Orthophosphate (R00582, EC 3.1.3.3). Catalysed by phosphoserine phosphatase: serB (F6B93_06690).

F420 biosynthesis, archaea (module M00378, partly present)
1. 5-Amino-6-(1-D-ribitylamino)uracil => 5-Amino-5-(4-hydroxybenzyl)-6-(D-ribitylimino)-5,6-dihydrouracil. 5-Amino-6-(1-D-ribitylamino)uracil + L-Tyrosine + S-Adenosyl-L-methionine <=> 5-Amino-5-(4-hydroxybenzyl)-6-(D-ribitylimino)-5,6-dihydrouracil + Iminoglycine + L-Methionine + 5'-Deoxyadenosine (R12161, EC 2.5.1.147). Catalysed by FO synthase: F6B93_17105.
2. 5-Amino-5-(4-hydroxybenzyl)-6-(D-ribitylimino)-5,6-dihydrouracil => 7,8-Didemethyl-8-hydroxy-5-deazariboflavin. 5-Amino-5-(4-hydroxybenzyl)-6-(D-ribitylimino)-5,6-dihydrouracil + S-Adenosyl-L-methionine <=> 7,8-Didemethyl-8-hydroxy-5-deazariboflavin + Ammonia + L-Methionine + 5'-Deoxyadenosine (R12162, EC 4.3.1.32). Catalysed by FO synthase: F6B93_17105.
3. New starting compound: (2S)-2-Phospholactate => (2S)-Lactyl-2-diphospho-5'-guanosine. (2S)-2-Phospholactate + GTP <=> (2S)-Lactyl-2-diphospho-5'-guanosine + Diphosphate (R09397, EC 2.7.7.68). Catalysed by 2-phospho-L-lactate/phosphoenolpyruvate guanylyltransferase: cofC (F6B93_07000).
4. (2S)-Lactyl-2-diphospho-5'-guanosine + 7,8-Didemethyl-8-hydroxy-5-deazariboflavin => Coenzyme F420-0. 7,8-Didemethyl-8-hydroxy-5-deazariboflavin + (2S)-Lactyl-2-diphospho-5'-guanosine <=> Coenzyme F420-0 + GMP (R09398, EC 2.7.8.28). Catalysed by LPPG:FO 2-phospho-L-lactate transferase: F6B93_05485.
5. Coenzyme F420-0 => Coenzyme F420-1. Coenzyme F420-0 + GTP + L-Glutamate <=> Coenzyme F420-1 + GDP + Orthophosphate (R09399, EC 6.3.2.31). Catalysed by dehydro coenzyme F420 reductase / coenzyme F420-0:L-glutamate ligase / coenzyme F420-1:gamma-L-glutamate ligase: F6B93_05480.
6. Coenzyme F420-1 => Coenzyme F420. Coenzyme F420-1 + GTP + L-Glutamate <=> Coenzyme F420 + GDP + Orthophosphate (R09400, EC 6.3.2.34). Catalysed by dehydro coenzyme F420 reductase / coenzyme F420-0:L-glutamate ligase / coenzyme F420-1:gamma-L-glutamate ligase: F6B93_05480.

Formaldehyde assimilation, ribulose monophosphate pathway (module M00345, partly present)
1. D-Ribulose 5-phosphate + Formaldehyde => D-arabino-Hex-3-ulose 6-phosphate. Reaction R05338. No gene is listed for this step.
2. D-arabino-Hex-3-ulose 6-phosphate => D-Fructose 6-phosphate. Reaction R05339. No gene is listed for this step.
3. D-Fructose 6-phosphate => D-Fructose 1,6-bisphosphate. ATP + D-Fructose 6-phosphate <=> ADP + D-Fructose 1,6-bisphosphate (R00756, EC 2.7.1.11). Catalysed by ATP-dependent phosphofructokinase / diphosphate-dependent phosphofructokinase: F6B93_06885, F6B93_21560.
4. D-Fructose 1,6-bisphosphate <=> D-Glyceraldehyde 3-phosphate. D-Fructose 1,6-bisphosphate <=> Glycerone phosphate + D-Glyceraldehyde 3-phosphate (R01068, EC 4.1.2.13). Catalysed by fructose-bisphosphate aldolase, class I: F6B93_05935; fructose-bisphosphate aldolase, class II: fbaA (F6B93_02635).

Further reactions
Glycine => L-Serine. 5,10-Methylenetetrahydrofolate + Glycine + H2O <=> Tetrahydrofolate + L-Serine (R00945, EC 2.1.2.1). Catalysed by glycine hydroxymethyltransferase: F6B93_00920, F6B93_17490.
2-Phospho-D-glycerate <=> Phosphoenolpyruvate. 2-Phospho-D-glycerate <=> Phosphoenolpyruvate + H2O (R00658, EC 4.2.1.11). Catalysed by enolase 1/2/3: eno (F6B93_17745).
Phosphoenolpyruvate => Oxaloacetate. Orthophosphate + Oxaloacetate <=> H2O + Phosphoenolpyruvate + CO2 (R00345, EC 4.1.1.31). Catalysed by phosphoenolpyruvate carboxylase: F6B93_09310.
Oxaloacetate => (S)-Malate. (S)-Malate + NAD+ <=> Oxaloacetate + NADH + H+ (R00342, EC 1.1.1.37). Catalysed by malate dehydrogenase: F6B93_16785.
Acetate <=> Acetyl phosphate. ATP + Acetate <=> ADP + Acetyl phosphate (R00315, EC 2.7.2.1). Catalysed by acetate kinase: F6B93_02800.
Acetyl phosphate <=> Acetyl-CoA. Acetyl-CoA + Orthophosphate <=> CoA + Acetyl phosphate (R00230, EC 2.3.1.8). Catalysed by phosphate acetyltransferase: F6B93_02795.
Acetate <=> Acetyl-CoA. ATP + Acetate + CoA <=> AMP + Diphosphate + Acetyl-CoA (R00235, EC 6.2.1.1). Catalysed by acetyl-CoA synthetase: acs (F6B93_21030).
(2R)-3-Sulfolactate => 3-Sulfopyruvate. (2R)-3-Sulfolactate + NAD+ <=> 3-Sulfopyruvate + NADH + H+ (R07136, EC 1.1.1.37). Catalysed by malate dehydrogenase: F6B93_16785.
D-Fructose 1,6-bisphosphate => D-Fructose 6-phosphate. D-Fructose 1,6-bisphosphate + H2O <=> D-Fructose 6-phosphate + Orthophosphate (R00762, EC 3.1.3.11). Catalysed by fructose-1,6-bisphosphatase II: glpX (F6B93_17455).
L-Serine => 5,10-Methylenetetrahydromethanopterin. L-Serine + 5,6,7,8-Tetrahydromethanopterin <=> 5,10-Methylenetetrahydromethanopterin + Glycine + H2O (R09099, EC 2.1.2.1). Catalysed by glycine hydroxymethyltransferase: F6B93_00920, F6B93_17490.
2-Phospho-D-glycerate <=> 3-Phospho-D-glycerate (R01518, EC 5.4.2.11). Catalysed by 2,3-bisphosphoglycerate-dependent phosphoglycerate mutase: F6B93_03290.
Phosphoenolpyruvate => Enolpyruvoyl-2-diphospho-5'-guanosine. Phosphoenolpyruvate + GTP <=> Enolpyruvoyl-2-diphospho-5'-guanosine + Diphosphate (R12646, EC 2.7.7.105). Catalysed by 2-phospho-L-lactate/phosphoenolpyruvate guanylyltransferase: cofC.
Enolpyruvoyl-2-diphospho-5'-guanosine + 7,8-Didemethyl-8-hydroxy-5-deazariboflavin => Dehydro coenzyme F420-0. Enolpyruvoyl-2-diphospho-5'-guanosine + 7,8-Didemethyl-8-hydroxy-5-deazariboflavin <=> GMP + Dehydro coenzyme F420-0 (R12648, EC 2.7.8.28). Catalysed by LPPG:FO 2-phospho-L-lactate transferase: F6B93_05485.
Dehydro coenzyme F420-0 => Coenzyme F420-0. Coenzyme F420-0 + FMN <=> Dehydro coenzyme F420-0 + Reduced FMN (R12720, EC 1.3.8.17). Catalysed by dehydro coenzyme F420 reductase / coenzyme F420-0:L-glutamate ligase / coenzyme F420-1:gamma-L-glutamate ligase: F6B93_05480.
Pyruvate => Phosphoenolpyruvate. ATP + Pyruvate + H2O <=> AMP + Phosphoenolpyruvate + Orthophosphate (R00199, EC 2.7.9.2). Catalysed by pyruvate, water dikinase: ppsA (F6B93_12680).
S-(Hydroxymethyl)glutathione => S-Formylglutathione. S-(Hydroxymethyl)glutathione + NAD+ <=> S-Formylglutathione + NADH + H+ (R06983, EC 1.1.1.284). Catalysed by S-(hydroxymethyl)glutathione dehydrogenase / alcohol dehydrogenase: F6B93_19935.

Modules complete in this genome
Serine biosynthesis, glycerate-3P => serine (M00020)
